Propanoate degradation in Kineobactrum sediminis

Class: Organic acid metabolism. Proteins placed by automatic annotation (unreviewed entries).

Member: aconitate hydratase (EC 4.2.1.3); 2-methylisocitrate dehydratase (EC 4.2.1.99). Genes: acnB (CWI75_11015, A0A2N5Y1M1)
  citrate = D-threo-isocitrate [RHEA:10336]
  (2S,3R)-3-hydroxybutane-1,2,3-tricarboxylate = 2-methyl-cis-aconitate + H2O [RHEA:17941]
